Neuroactive ligand signaling - Miscanthus floridulus
KEGG pathway mflo04082
Organism: Miscanthus floridulus (Eukaryotes > Plants > Monocots > Grass family)
Projected from a reference pathway through KEGG orthologs, so not all of it need apply to this organism.
Class: Environmental Information Processing > Signaling molecules and interaction

Neuroactive ligand signaling is a process where receptors and ligands on the cell membrane initiate intracellular signaling pathways. It plays a crucial role in the development of various brain disorders.

[Genes]
- 136546091: guanine nucleotide-binding protein subunit beta-like [K04536]
